Selenocysteinyl-tRNA(Sec) biosynthesis in Agrobacterium tumefaciens str. B6

Class: Aminoacyl-tRNA biosynthesis. Proteins placed by automatic annotation (unreviewed entries).

Sub-pathway: L-seryl-tRNA(Sec) from L-serine and tRNA(Sec)
Step 1 of 1: serine--tRNA ligase (EC 6.1.1.11). Genes: serS (AGR4A_Cc170117, A0A822UUH6)
  tRNA(Ser) + L-serine + ATP = L-seryl-tRNA(Ser) + AMP + diphosphate + H(+) [RHEA:12292]
  tRNA(Sec) + L-serine + ATP = L-seryl-tRNA(Sec) + AMP + diphosphate + H(+) [RHEA:42580]
